A KEGG organism pathway
Organism: Streptomyces aureoverticillatus (Prokaryotes > Bacteria > Actinomycetota > Streptomyces)
The steps and any description are KEGG's general ones. This genome's genes are matched to them by orthology.

[Reactions]
  epsilon-Caprolactone => 6-Hydroxyhexanoic acid. epsilon-Caprolactone + H2O <=> 6-Hydroxyhexanoic acid (R03751, EC 3.1.1.17, 3.1.1.83). Catalysed by gluconolactonase: G3H79_38865; epsilon-lactone hydrolase: G3H79_36315.
  Adipate semialdehyde => Adipate. Adipate semialdehyde + NADP+ + H2O <=> Adipate + NADPH + H+ (R05099, EC 1.2.1.4). Catalysed by NADP-dependent aldehyde dehydrogenase: G3H79_29000.
  5-Carboxy-2-pentenoyl-CoA => (3S)-3-Hydroxyadipyl-CoA. 5-Carboxy-2-pentenoyl-CoA + H2O <=> (3S)-3-Hydroxyadipyl-CoA (R06942, EC 4.2.1.17). Catalysed by enoyl-CoA hydratase: G3H79_01550, G3H79_10530; 3-hydroxyacyl-CoA dehydrogenase / enoyl-CoA hydratase / 3-hydroxybutyryl-CoA epimerase: G3H79_04765.
  (3S)-3-Hydroxyadipyl-CoA => 3-Oxoadipyl-CoA. (3S)-3-Hydroxyadipyl-CoA + NAD+ <=> 3-Oxoadipyl-CoA + NADH + H+ (R06941, EC 1.1.1.35). Catalysed by 3-hydroxyacyl-CoA dehydrogenase / enoyl-CoA hydratase / 3-hydroxybutyryl-CoA epimerase: G3H79_04765.

Name of this pathway: Caprolactam degradation - Streptomyces aureoverticillatus
KEGG pathway saov00930
Class: Metabolism > Xenobiotics biodegradation and metabolism
